Organism: Homo sapiens

Components:
GMFB (Glia maturation factor beta, UniProt P60983)
HDDC2 (5'-deoxynucleotidase HDDC2, UniProt Q7Z4H3)
NUDT13 (NAD(P)H pyrophosphatase NUDT13, mitochondrial, UniProt Q86X67)

hu.MAP: huMAP3_13222.1
Evidence: machine learning method evidence used in automatic assertion (ECO:0008004)

Complex: Predicted complex GMFB-HDDC2-NUDT13
Complex Portal accession: CPX-20135